Organism: Corynebacterium lizhenjunii. Proteins placed by automatic annotation (unreviewed entries).

Member: phosphatidylglycerol--prolipoprotein diacylglyceryl transferase (EC 2.5.1.145). Genes: lgt (G7Y31_07740, A0A7T0KDV7)
  L-cysteinyl-[prolipoprotein] + a 1,2-diacyl-sn-glycero-3-phospho-(1'-sn-glycerol) = an S-1,2-diacyl-sn-glyceryl-L-cysteinyl-[prolipoprotein] + sn-glycerol 1-phosphate + H(+) [RHEA:56712]

Pathway: lipoprotein biosynthesis (diacylglyceryl transfer) (protein modification) in Corynebacterium lizhenjunii.
